Starch and sucrose metabolism in Debaryomyces hansenii (strain ATCC 36239 / CBS 767 / JCM 1990 / NBRC 0083 / IGC 2968)
Subsystem of Path2Models BMID000000141580, a genome-scale metabolic model of Debaryomyces hansenii (strain ATCC 36239 / CBS 767 / JCM 1990 / NBRC 0083 / IGC 2968). It holds 23 reactions and 26 genes.
The model assigns no subsystems; reactions are grouped by the KEGG pathway of their KEGG reaction, so a group may be only a fragment of its pathway. Arrows are two-way because the pipeline did not curate directions.

1. alpha-D-Glucose 6-phosphate ketol-isomerase (MNXR35757_i), EC 5.3.1.9
   beta-D-fructofuranose 6-phosphate(2-) ⇌ alpha-D-glucose 6-phosphate(2-)  (intracellular)
   Genes: PGI1 [DEHA2F13156g]

2. alpha-D-Glucose 1-phosphate 1,6-phosphomutase (MNXR34277_i), EC 5.4.2.10, 5.4.2.2, 5.4.2.5, 5.4.2.6, 5.4.2.8
   alpha-D-glucose 6-phosphate(2-) ⇌ alpha-D-glucose 1-phosphate(2-)  (intracellular)
   Genes: PGM2 [DEHA2C05258g] or DEHA2F03036g

3. UTP:alpha-D-glucose-1-phosphate uridylyltransferase (MNXR37123_i), EC 2.7.7.9
   H(+) + diphosphate(3-) + UDP-D-glucose(2-) ⇌ H(+) + UTP (3-) + alpha-D-glucose 1-phosphate(2-)  (intracellular)
   Genes: UGP1 [DEHA2G22990g]

4. 1,4-alpha-D-Glucan:orthophosphate alpha-D-glucosyltransferase (MNXR59323_i), EC 2.4.1.1
   linear maltodextrin + alpha-D-glucose 1-phosphate(2-) ⇌ starch + phosphate  (intracellular)
   Genes: GPH1 [DEHA2F22374g]

5. Dextrin 6-alpha-D-glucanohydrolase (MNXR59321_i), EC 3.2.1.33
   linear maltodextrin + alpha-D-glucose ⇌ starch + H2O  (intracellular)
   Genes: GDB1 [DEHA2C06864g]

6. 1,4-alpha-D-Glucan:1,4-alpha-D-glucan 6-alpha-D-(1,4-alpha-D-glucano)-transferase (MNXR59322_i), EC 2.4.1.18
   linear maltodextrin ⇌ starch  (intracellular)
   Genes: GLC3 [DEHA2B01672g]

7. 1,4-alpha-D-Glucan glucohydrolase (MNXR14893_i), EC 3.2.1.10, 3.2.1.3
   starch + H2O ⇌ starch + alpha-D-glucose  (intracellular)
   Genes: SGA1 [DEHA2A12254g]

8. ATP:alpha-D-glucose 6-phosphotransferase (MNXR14890_i), EC 2.7.1.1, 2.7.1.2
   H(+) + alpha-D-glucose 6-phosphate(2-) + ADP ⇌ ATP + alpha-D-glucose  (intracellular)
   Genes: GLK1 [DEHA2E06556g] or HXK2 [DEHA2F13992g] or HXK1 [DEHA2F24618g]

9. sucrose alpha-glucohydrolase (MNXR11052_i), EC 3.2.1.20, 3.2.1.21, 3.2.1.22, 3.2.1.26, 3.2.1.48
   sucrose + H2O ⇌ beta-D-fructofuranose + alpha-D-glucose  (intracellular)
   Genes: MAL2 [DEHA2A13882g] or DEHA2D03190g or DEHA2F26818g

10. D-Glucoside glucohydrolase (MNXR59493_i), EC 3.2.1.21
   H2O + D-glucoside ⇌ a primary alcohol + alpha-D-glucose  (intracellular)
   Genes: DEHA2B07458g or BGL22 [DEHA2E02772g] or DEHA2G06534g

11. maltose glucohydrolase (MNXR14508_i), EC 3.2.1.20
   maltose + H2O ⇌ 2 alpha-D-glucose  (intracellular)
   Genes: MAL2 [DEHA2A13882g] or DEHA2D03190g or GDB1 [DEHA2C06864g]

12. 1,4-alpha-D-Glucan glucohydrolase (MNXR15241_i), EC 3.2.1.58
   H2O + 1,3-beta-D-Glucan ⇌ 1,3-beta-D-Glucan + alpha-D-glucose  (intracellular)
   Genes: XOG1 [DEHA2D08426g] or EXG2 [DEHA2F01276g] or BGL2 [DEHA2G18766g]

13. UDP-glucose:glycogen 4-alpha-D-glucosyltransferase (MNXR59446_i), EC 2.4.1.34
   UDP + 1,3-beta-D-Glucan ⇌ 1,3-beta-D-Glucan + UDP-D-glucose(2-)  (intracellular)
   Genes: GSC1 [DEHA2C01870g]

14. UDPglucose:D-glucose-6-phosphate 1-alpha-D-glucosyltransferase (MNXR59394_i), EC 2.4.1.15
   H(+) + UDP + alpha,alpha-trehalose 6-phosphate(2-) ⇌ alpha-D-glucose 6-phosphate(2-) + UDP-D-glucose(2-)  (intracellular)
   Genes: TPS1 [DEHA2E21956g] or TPS3 [DEHA2F06710g] or TPS2 [DEHA2G12452g]

15. Sucrose 6-phosphate fructohydrolase (MNXR57585_i), EC 3.2.1.26, 3.2.1.-
   H2O + Sucrose 6-phosphate ⇌ beta-D-fructofuranose + alpha-D-glucose 6-phosphate(2-)  (intracellular)
   Genes: DEHA2F26818g

16. alpha-D-Glucose 6-phosphate phosphohydrolase (MNXR14892_i), EC 3.1.3.9
   H2O + alpha-D-glucose 6-phosphate(2-) ⇌ phosphate + alpha-D-glucose  (intracellular)
   Genes: GLK1 [DEHA2E06556g] or HXK2 [DEHA2F13992g] or HXK1 [DEHA2F24618g]

17. ATP:D-fructose 6-phosphotransferase (MNXR35952_i), EC 2.7.1.1, 2.7.1.4
   H(+) + ADP + beta-D-fructofuranose 6-phosphate(2-) ⇌ beta-D-fructofuranose + ATP  (intracellular)
   Genes: GLK1 [DEHA2E06556g] or HXK2 [DEHA2F13992g] or HXK1 [DEHA2F24618g]

18. UDP-glucose:glycogen 4-alpha-D-glucosyltransferase (MNXR59130_i), EC 2.4.1.11
   UDP + linear maltodextrin ⇌ UDP-D-glucose(2-) + linear maltodextrin  (intracellular)
   Genes: GSY1 [DEHA2B05896g]

19. 1,4-alpha-D-Glucan:1,4-alpha-D-glucan 4-alpha-D-glycosyltransferase (MNXR59801_i), EC 2.4.1.25
   maltose ⇌ D-glucopyranose + linear maltodextrin  (intracellular)
   Genes: GDB1 [DEHA2C06864g] or MAL2 [DEHA2A13882g] or DEHA2D03190g

20. alpha,alpha-trehalose glucohydrolase (MNXR5123_i), EC 3.2.1.28
   alpha,alpha-trehalose + H2O ⇌ 2 D-glucopyranose  (intracellular)
   Genes: NTH1 [DEHA2B02618g]

21. cellobiose glucohydrolase (MNXR14507_i), EC 3.2.1.21
   H2O + cellobiose ⇌ 2 beta-D-glucose  (intracellular)
   Genes: DEHA2B07458g or BGL22 [DEHA2E02772g] or DEHA2G06534g

22. 1,4-beta-D-Glucan glucohydrolase (MNXR35780_i), EC 3.2.1.21
   H2O + Cellulose ⇌ beta-D-glucose + Cellulose  (intracellular)
   Genes: DEHA2B07458g or BGL22 [DEHA2E02772g] or DEHA2G06534g

23. Trehalose-6-phosphate phosphohydrolase (MNXR5121_i), EC 3.1.3.12
   H2O + alpha,alpha-trehalose 6-phosphate(2-) ⇌ alpha,alpha-trehalose + phosphate  (intracellular)
   Genes: TPS3 [DEHA2F06710g] or TPS2 [DEHA2G12452g]